EMBL GEMs Aeromonas schubertii WL1483: Nucleotides and nucleic acids
Organism: Aeromonas schubertii WL1483
4 reactions and 1 gene.
The model file names no subsystems; reactions are grouped by the subsystem or pathway that their identifiers have in BiGG, VMH, KEGG or MetaCyc, so a group may be only a fragment of its pathway.

1. 3  nucleotidase  3  AMP (3NUCLE1), EC 3.1.3.6
   H2O + 3'-AMP => Adenosine + Phosphate  (cytosol)
   Genes: WP_060587700.1

2. 3  nucleotidase  3  UMP (3NUCLE2), EC 3.1.3.6
   H2O + 3'-UMP => Phosphate + Uridine  (cytosol)
   Genes: WP_060587700.1

3. 3  nucleotidase  3  cMP (3NUCLE3), EC 3.1.3.6
   H2O + 3'-cmp => Cytidine + Phosphate  (cytosol)
   Genes: WP_060587700.1

4. 3  nucleotidase  guanosine 3  phosphate (3NUCLE4), EC 3.1.3.6
   H2O + 3'-GMP => Guanosine + Phosphate  (cytosol)
   Genes: WP_060587700.1